Pathway: Glycerolipid metabolism - Devosia sp. H5989
KEGG pathway deq00561
Organism: Devosia sp. H5989 (Prokaryotes > Bacteria > Alphaproteobacteria > Devosia)
Derived from the reference map by orthology, which does not show that the pathway is active here.
Class: Metabolism > Lipid metabolism

Reactions:
  1-Acyl-sn-glycerol 3-phosphate => Phosphatidate. Phosphatidate + CoA <=> 1-Acyl-sn-glycerol 3-phosphate + Acyl-CoA (R02241, EC 2.3.1.51). Catalysed by 1-acyl-sn-glycerol-3-phosphate acyltransferase: XM25_16855.
  UDP-glucose => UDP-6-sulfoquinovose. UDP-glucose + Sulfite <=> UDP-6-sulfoquinovose + H2O (R05775, EC 3.13.1.1). Catalysed by UDP-sulfoquinovose synthase: XM25_06265.
  Glycerol => sn-Glycerol 3-phosphate. ATP + Glycerol <=> ADP + sn-Glycerol 3-phosphate (R00847, EC 2.7.1.30). Catalysed by glycerol kinase: XM25_00380.
  Acyl phosphate + sn-Glycerol 3-phosphate => 1-Acyl-sn-glycerol 3-phosphate. Acyl phosphate + sn-Glycerol 3-phosphate <=> 1-Acyl-sn-glycerol 3-phosphate + Orthophosphate (R12241, EC 2.3.1.275). Catalysed by acyl phosphate:glycerol-3-phosphate acyltransferase: PlsY (XM25_09195).
  3-D-Glucosyl-1,2-diacylglycerol <=> 1,2-Diacyl-3-beta-D-galactosyl-sn-glycerol (R11080, EC 5.1.3.34). Catalysed by monoglucosyldiacylglycerol epimerase: XM25_09265.
  Digalactosyl-diacylglycerol => 1,2-Diacyl-3-beta-D-galactosyl-sn-glycerol. Digalactosyl-diacylglycerol + H2O <=> 1,2-Diacyl-3-beta-D-galactosyl-sn-glycerol + D-Galactose (R04470, EC 3.2.1.22). Catalysed by alpha-galactosidase: XM25_00070, XM25_00350.
  1,2-Diacyl-sn-glycerol => 1,2-Diacyl-3-alpha-D-glucosyl-sn-glycerol. UDP-glucose + 1,2-Diacyl-sn-glycerol <=> UDP + 1,2-Diacyl-3-alpha-D-glucosyl-sn-glycerol (R10850, EC 2.4.1.337). Catalysed by 1,2-diacylglycerol 3-alpha-glucosyltransferase/glucuronosyltransferase: XM25_10615.
  Glycerone => Glycerone phosphate. Phosphoenolpyruvate + Glycerone <=> Pyruvate + Glycerone phosphate (R01012, EC 2.7.1.121). Catalysed by phosphoenolpyruvate---glycerone phosphotransferase subunit DhaK: XM25_02105; phosphoenolpyruvate---glycerone phosphotransferase subunit DhaL: XM25_02100.
  D-Glyceraldehyde <=> D-Glycerate. D-Glyceraldehyde + NAD+ + H2O <=> D-Glycerate + NADH + H+ (R01752, EC 1.2.1.3). Catalysed by aldehyde dehydrogenase (NAD+): XM25_19245, XM25_22185.
  D-Glycerate => 2-Phospho-D-glycerate. D-Glycerate + ATP <=> 2-Phospho-D-glycerate + ADP (R08572, EC 2.7.1.165). Catalysed by glycerate 2-kinase: XM25_21320.
  Glycerol <=> D-Glyceraldehyde. Glycerol + NADP+ <=> D-Glyceraldehyde + NADPH + H+ (R01041, EC 1.1.1.2). Catalysed by alcohol dehydrogenase (NADP+): XM25_22390.
  Acyl-[acyl-carrier protein] => Acyl phosphate. Acyl-[acyl-carrier protein] + Orthophosphate <=> Acyl phosphate + Acyl-carrier protein (R12240, EC 2.3.1.274). Catalysed by phosphate acyltransferase: PlsX (XM25_05625).

Compounds on the reference map, across all species:
UDP-glucose; Acyl-CoA; sn-Glycerol 3-phosphate; D-Glucose 1-phosphate; Glycerone phosphate; Glycerol; Fatty acid; Acyl-[acyl-carrier protein]; Glycerone; 3-Phospho-D-glycerate; D-Glycerate; Phosphatidate; Triacylglycerol; D-Glyceraldehyde; 2-Phospho-D-glycerate; 1,2-Diacyl-sn-glycerol; 1-Acyl-sn-glycerol 3-phosphate; 3-Hydroxypropanal; 1-Acylglycerol; Acyl phosphate; Propane-1,3-diol; 1,2-Diacyl-3-beta-D-galactosyl-sn-glycerol; 3-D-Glucosyl-1,2-diacylglycerol; 2-Acyl-3-O-(beta-D-galactosyl)-sn-glycerol; 1,2-Diacyl-3-[3-(alpha-D-N-acetylneuraminyl)-beta-D-galactosyl]-sn-glycerol; 3-beta-D-Galactosyl-sn-glycerol; Digalactosyl-diacylglycerol; Acyl1-monogalactosyl-diacylglycerol; Diglucosyldiacylglycerol; Glycerophosphoglycoglycerolipid; Lipoteichoic acid; 1,2-Diacyl-3-alpha-D-glucosyl-sn-glycerol; alpha-Kojibiosyldiacylglycerol; UDP-6-sulfoquinovose; Sulfoquinovosyldiacylglycerol; Glycerophosphoglycoglycerolipid; Lipoteichoic acid; 1,2-Diacyl-3-O-[beta-D-galactosyl-(1->6)-beta-D-galactosyl]-sn-glycerol

Related pathways:
  Glycolysis / Gluconeogenesis; Fatty acid degradation; Glycerophospholipid metabolism
